Propanoate metabolism - Peribacillus frigoritolerans
KEGG pathway pfri00640
Organism: Peribacillus frigoritolerans (Prokaryotes > Bacteria > Bacilli > Peribacillus)
Genes are placed on KEGG's reference pathway by orthology. The organism may not use every step.
Class: Metabolism > Carbohydrate metabolism

Propanoyl-CoA metabolism, propanoyl-CoA => succinyl-CoA (module M00741, partly present):
Step 1: Propanoyl-CoA => (S)-Methylmalonyl-CoA. ATP + Propanoyl-CoA + HCO3- <=> ADP + Orthophosphate + (S)-Methylmalonyl-CoA (R01859, EC 6.4.1.3). Catalysed by propionyl-CoA carboxylase beta subunit: L8956_10650, L8956_16670.
Step 2: (S)-Methylmalonyl-CoA <=> (R)-Methylmalonyl-CoA. (R)-Methylmalonyl-CoA <=> (S)-Methylmalonyl-CoA (R02765, EC 5.1.99.1). Catalysed by methylmalonyl-CoA/ethylmalonyl-CoA epimerase: mce (L8956_16675).
Step 3: (R)-Methylmalonyl-CoA <=> Succinyl-CoA (R00833, EC 5.4.99.2). Catalysed by methylmalonyl-CoA mutase: L8956_10655, scpA (L8956_10660), scpA (L8956_16720), L8956_16725.

Further reactions:
  Propanoyl-CoA <=> Propenoyl-CoA. Electron-transferring flavoprotein + Propanoyl-CoA <=> Reduced electron-transferring flavoprotein + Propenoyl-CoA (R04432, EC 1.3.8.1). Catalysed by butyryl-CoA dehydrogenase: L8956_10630, L8956_25785.
  Propenoyl-CoA <=> 3-Hydroxypropionyl-CoA. 3-Hydroxypropionyl-CoA <=> Propenoyl-CoA + H2O (R03045, EC 4.2.1.17). Catalysed by enoyl-CoA hydratase: L8956_05460.
  3-Oxopropanoate => Acetyl-CoA. 3-Oxopropanoate + CoA + NAD+ <=> Acetyl-CoA + CO2 + NADH + H+ (R00705, EC 1.2.1.18, 1.2.1.27). Catalysed by malonate-semialdehyde dehydrogenase (acetylating) / methylmalonate-semialdehyde dehydrogenase: L8956_04470, L8956_13445.
  3-Oxopropanoate => Acetyl-CoA. 3-Oxopropanoate + CoA + NADP+ <=> Acetyl-CoA + CO2 + NADPH + H+ (R00706, EC 1.2.1.18). Catalysed by malonate-semialdehyde dehydrogenase (acetylating) / methylmalonate-semialdehyde dehydrogenase: L8956_04470, L8956_13445.
  Oxaloacetate + Propanoyl-CoA <=> 2-Methylcitrate. 2-Methylcitrate + CoA <=> Propanoyl-CoA + Oxaloacetate + H2O (R00931, EC 2.3.3.5). Catalysed by 2-methylcitrate synthase: citZ (L8956_18785).
  (Z)-But-2-ene-1,2,3-tricarboxylate <=> (2S,3R)-3-Hydroxybutane-1,2,3-tricarboxylate. (2S,3R)-3-Hydroxybutane-1,2,3-tricarboxylate <=> (Z)-But-2-ene-1,2,3-tricarboxylate + H2O (R04425, EC 4.2.1.99). Catalysed by aconitate hydratase A / 2-methylisocitrate dehydratase: acnA (L8956_11465).
  (2S,3R)-3-Hydroxybutane-1,2,3-tricarboxylate <=> Succinate. (2S,3R)-3-Hydroxybutane-1,2,3-tricarboxylate <=> Pyruvate + Succinate (R00409, EC 4.1.3.30). Catalysed by isocitrate/methylisocitrate lyase: aceA (L8956_18800).
  Propanoyl-CoA <=> Propionyladenylate. Propionyladenylate + CoA <=> AMP + Propanoyl-CoA (R00926, EC 6.2.1.1). Catalysed by acetyl-CoA synthetase: L8956_19010, acsA (L8956_19070).
  Propionyladenylate <=> Propanoate. ATP + Propanoate <=> Diphosphate + Propionyladenylate (R01354, EC 6.2.1.1). Catalysed by acetyl-CoA synthetase: L8956_19010, acsA.
  Propanoyl phosphate <=> Propanoyl-CoA. Propanoyl-CoA + Orthophosphate <=> Propanoyl phosphate + CoA (R00921, EC 2.3.1.8). Catalysed by phosphate acetyltransferase: pta (L8956_25885).
  Thiamin diphosphate + 2-Oxobutanoate => 2-(alpha-Hydroxypropyl)thiamine diphosphate. 2-Oxobutanoate + Thiamin diphosphate <=> 2-(alpha-Hydroxypropyl)thiamine diphosphate + CO2 (R10996, EC 1.2.4.4). Catalysed by 2-oxoisovalerate dehydrogenase E1 component subunit alpha: pdhA (L8956_05715), L8956_10835, L8956_16740; 2-oxoisovalerate dehydrogenase E1 component subunit beta: L8956_05720, L8956_10840, L8956_16735.
  2-(alpha-Hydroxypropyl)thiamine diphosphate + Enzyme N6-(lipoyl)lysine <=> Enzyme N6-(S-propyldihydrolipoyl)lysine + Thiamin diphosphate (R10997, EC 1.2.4.4). Catalysed by 2-oxoisovalerate dehydrogenase E1 component subunit alpha: pdhA, L8956_10835, L8956_16740; 2-oxoisovalerate dehydrogenase E1 component subunit beta: L8956_05720, L8956_10840, L8956_16735.
  Enzyme N6-(S-propyldihydrolipoyl)lysine => Enzyme N6-(dihydrolipoyl)lysine + Propanoyl-CoA. Propanoyl-CoA + Enzyme N6-(dihydrolipoyl)lysine <=> CoA + Enzyme N6-(S-propyldihydrolipoyl)lysine (R10998, EC 2.3.1.168). Catalysed by 2-oxoisovalerate dehydrogenase E2 component (dihydrolipoyl transacylase): L8956_05725, L8956_16730.
  Enzyme N6-(dihydrolipoyl)lysine => Enzyme N6-(lipoyl)lysine. Enzyme N6-(dihydrolipoyl)lysine + NAD+ <=> Enzyme N6-(lipoyl)lysine + NADH + H+ (R07618, EC 1.8.1.4). Catalysed by dihydrolipoyl dehydrogenase: lpdA (L8956_05730), lpdA (L8956_07595), lpdA (L8956_12530), lpdA (L8956_16745).
  Propanoate <=> Propanoyl phosphate. ATP + Propanoate <=> ADP + Propanoyl phosphate (R01353, EC 2.7.2.1). Catalysed by acetate kinase: L8956_18925.
  Propenoyl-CoA => Propanoyl-CoA. Propanoyl-CoA + NADP+ <=> Propenoyl-CoA + NADPH + H+ (R00919, EC 1.3.1.-). Catalysed by acrylyl-CoA reductase (NADPH): L8956_23980.
  Acetyl-CoA => Malonyl-CoA. ATP + Acetyl-CoA + HCO3- <=> ADP + Orthophosphate + Malonyl-CoA (R00742, EC 6.4.1.2). Catalysed by acetyl-CoA carboxylase, biotin carboxylase subunit: accC (L8956_10640), L8956_11930, accC (L8956_16835); acetyl-CoA carboxylase carboxyl transferase subunit alpha: accA (L8956_18825); acetyl-CoA carboxylase carboxyl transferase subunit beta: accD (L8956_18830); acetyl-CoA carboxylase biotin carboxyl carrier protein: accB (L8956_10645), L8956_11935, accB (L8956_16840).
  (S)-Methylmalonate semialdehyde => Propanoyl-CoA. (S)-Methylmalonate semialdehyde + CoA + NAD+ <=> Propanoyl-CoA + CO2 + NADH + H+ (R00935, EC 1.2.1.27). Catalysed by malonate-semialdehyde dehydrogenase (acetylating) / methylmalonate-semialdehyde dehydrogenase: L8956_04470, L8956_13445.
  Succinate <=> Succinyl-CoA. ATP + Succinate + CoA <=> ADP + Orthophosphate + Succinyl-CoA (R00405, EC 6.2.1.5). Catalysed by succinyl-CoA synthetase alpha subunit: sucD (L8956_08330); succinyl-CoA synthetase beta subunit: sucC (L8956_08325).
  2-Hydroxybutanoic acid <=> 2-Oxobutanoate. 2-Hydroxybutanoic acid + NAD+ <=> 2-Oxobutanoate + NADH + H+ (R01000, EC 1.1.1.27). Catalysed by L-lactate dehydrogenase: L8956_09220.
  Glycerone phosphate => Methylglyoxal. Glycerone phosphate <=> Methylglyoxal + Orthophosphate (R01016, EC 4.2.3.3). Catalysed by methylglyoxal synthase: L8956_16010.
  (S)-Lactaldehyde <=> Methylglyoxal. (S)-Lactaldehyde + NADP+ <=> Methylglyoxal + NADPH + H+ (R02260, EC 1.1.1.283). Catalysed by methylglyoxal/glyoxal reductase: L8956_05010, L8956_19465.

Compounds on the reference map, across all species:
Acetyl-CoA; Succinate; Thiamin diphosphate; Malonyl-CoA; Succinyl-CoA; beta-Alanine; Propanoyl-CoA; 2-Oxobutanoate; Glycerone phosphate; Propanoate; (S)-Lactate; 3-Oxopropanoate; (S)-Lactaldehyde; Propanal; Acrylic acid; Methylglyoxal; Propane-1,2-diol; (S)-Methylmalonyl-CoA; Propynoate; Lactoyl-CoA; Propenoyl-CoA; 3-Hydroxypropanoate; (R)-Methylmalonyl-CoA; Methylmalonate; 2-Methylcitrate; beta-Alanyl-CoA; Propanoyl phosphate; (Z)-But-2-ene-1,2,3-tricarboxylate; (2S,3R)-3-Hydroxybutane-1,2,3-tricarboxylate; Hydroxyacetone; 3-Hydroxypropionyl-CoA; Propane-1-ol; Propionyladenylate; 2-Hydroxybutanoic acid; 3-Oxopropionyl-CoA; (S)-Methylmalonate semialdehyde; Enzyme N6-(lipoyl)lysine; Enzyme N6-(dihydrolipoyl)lysine; 2-(alpha-Hydroxypropyl)thiamine diphosphate; Enzyme N6-(S-propyldihydrolipoyl)lysine; 2-Methyl-trans-aconitate

Related pathways:
  Glycolysis / Gluconeogenesis; Citrate cycle (TCA cycle); Glycine, serine and threonine metabolism; Cysteine and methionine metabolism; Valine, leucine and isoleucine degradation; beta-Alanine metabolism; Pyruvate metabolism; C5-Branched dibasic acid metabolism; Pantothenate and CoA biosynthesis
